Organism: Klebsiella pneumoniae subsp. pneumoniae MGH 78578. Proteins placed by automatic annotation (unreviewed entries).

Sub-pathway: UDP-alpha-D-glucuronate from UDP-alpha-D-glucose
Step 1 of 1: UDP-glucose 6-dehydrogenase (EC 1.1.1.22). Genes: ugd (KPN_02493, A6TBE0)
  UDP-alpha-D-glucose + 2 NAD(+) + H2O = UDP-alpha-D-glucuronate + 2 NADH + 3 H(+) [RHEA:23596]

Pathway: UDP-alpha-D-glucuronate biosynthesis (nucleotide-sugar biosynthesis) in Klebsiella pneumoniae subsp. pneumoniae MGH 78578.
